Organism: Carica papaya
Source: MapMan bin assignment (PLAZA 5.0)

Oleoyl-ACP thioesterase (1):
Cpa.g.sc428.2

Palmitoyl-ACP thioesterase (1):
Cpa.g.sc4.167

MapMan bin: Lipid metabolism > fatty acid biosynthesis > plastidial fatty acid synthase (ptFAS) system > termination of fatty acid chains
Identifier: 5.1.4.7
Parent bin: Lipid metabolism > fatty acid biosynthesis > plastidial fatty acid synthase (ptFAS) system
Child terms with annotated genes: Lipid metabolism > fatty acid biosynthesis > plastidial fatty acid synthase (ptFAS) system > termination of fatty acid chains > oleoyl-ACP thioesterase (FATA) (1); Lipid metabolism > fatty acid biosynthesis > plastidial fatty acid synthase (ptFAS) system > termination of fatty acid chains > palmitoyl-ACP thioesterase (FATB) (1)
